Histidine biosynthesis in Francisella tularensis sub tularensis SCHU S4

Genome GCF_000008985.1 (Gammaproteobacteria); 1 of 11 orthologous groups present.

- PrsA, Phosphoribosylpyrophosphate synthetase (COG0462; EC 2.7.6.1): FTT_RS03475 (WP_003020454.1, 322 aa)
  D-ribose 5-phosphate + ATP = 5-phospho-alpha-D-ribose 1-diphosphate + AMP + H(+)
Not found in this genome: HisG (COG0040), HisI2 (COG0140), HisI1 (COG0139), HisA (COG0106), HisF (COG0107), HisH (COG0118), HisB2 (COG0131), HisB1/GmhB (COG0241), HIS2 (COG1387), HisD (COG0141)
